Wybutosine-tRNA(Phe) biosynthesis in Chinchilla lanigera

Class: tRNA modification. Proteins placed by automatic annotation (unreviewed entries).

Member: tRNA 4-demethylwyosine synthase (AdoMet-dependent) (EC 4.1.3.44). Genes: LOC102009579 (A0A8C2V2N2)
  N(1)-methylguanosine(37) in tRNA(Phe) + pyruvate + S-adenosyl-L-methionine = 4-demethylwyosine(37) in tRNA(Phe) + 5'-deoxyadenosine + L-methionine + CO2 + H2O [RHEA:36347]
Member: tRNA(Phe) 7-[(3-amino-3-carboxypropyl)-4-demethylwyosine(37)-N(4)]-methyltransferase (EC 2.1.1.282). Genes: TYW3 (A0A8C2UXC9)
  4-demethyl-7-[(3S)-3-amino-3-carboxypropyl]wyosine(37) in tRNA(Phe) + S-adenosyl-L-methionine = 7-[(3S)-3-amino-3-carboxypropyl]wyosine(37) in tRNA(Phe) + S-adenosyl-L-homocysteine + H(+) [RHEA:36635]
Member: tRNA(Phe) {7-[3-amino-3-(methoxycarbonyl)propyl]wyosine(37)-N}-methoxycarbonyltransferase (EC 2.3.1.231); tRNA(Phe) [7-(3-amino-3-carboxypropyl)wyosine(37)-O]-methyltransferase (EC 2.1.1.290). Genes: LCMT2 (A0A8C2VL19)
  7-[(3S)-(3-amino-3-methoxycarbonyl)propyl]wyosine(37) in tRNA(Phe) + S-adenosyl-L-methionine + CO2 = wybutosine(37) in tRNA(Phe) + S-adenosyl-L-homocysteine + 2 H(+) [RHEA:37119]
  7-[(3S)-3-amino-3-carboxypropyl]wyosine(37) in tRNA(Phe) + S-adenosyl-L-methionine = 7-[(3S)-(3-amino-3-methoxycarbonyl)propyl]wyosine(37) in tRNA(Phe) + S-adenosyl-L-homocysteine [RHEA:36903]
